Organism: Cytobacillus praedii. Proteins placed by automatic annotation (unreviewed entries).

Sub-pathway: S-adenosylmethioninamine from S-adenosyl-L-methionine
Step 1 of 1: adenosylmethionine decarboxylase (EC 4.1.1.50). Genes: speD (E0Y62_14200, A0A4R1ATZ2), speD (E0Y62_20125, A0A4R1AXD9), speH (E0Y62_13670, A0A4R1AZ11)
  S-adenosyl-L-methionine + H(+) = S-adenosyl 3-(methylsulfanyl)propylamine + CO2 [RHEA:15981]

Pathway: S-adenosylmethioninamine biosynthesis (amine and polyamine biosynthesis) in Cytobacillus praedii.
